# Cell wall organisation > hemicellulose > xylan > biosynthesis > xylosyltransferase activities > xylosyltransferase (IRX10)

Organism: Beta vulgaris
Source: MapMan bin assignment (PLAZA 5.0)

Genes assigned to this bin (1):
- EL10Ac4g07619

Identifier: 21.2.2.1.3.2
Parent bin: Cell wall organisation > hemicellulose > xylan > biosynthesis > xylosyltransferase activities
